A pathway in Bos taurus.

How the pathway is wired:
- Heparan sulfate biosynthesis -> Heparan sulfate (dashed line)
- Heparan sulfate => (GlcA)2 (GlcN)1 (GlcNAc)1 (LIdoA)1 (S)4 (catalysed by (HPSE, HPSE2))
- (GlcA)2 (GlcN)1 (GlcNAc)1 (LIdoA)1 (S)4 => (GlcA)2 (GlcN)1 (GlcNAc)1 (LIdoA)1 (S)3 (catalysed by IDS)
- (GlcA)2 (GlcN)1 (GlcNAc)1 (LIdoA)1 (S)3 => (GlcA)2 (GlcN)1 (GlcNAc)1 (S)3 (catalysed by IDUA)
- (GlcA)2 (GlcN)1 (GlcNAc)1 (S)3 => (GlcA)2 (GlcN)1 (GlcNAc)1 (S)2 (catalysed by SGSH)
- (GlcA)2 (GlcN)1 (GlcNAc)1 (S)2 => (GlcA)2 (GlcNAc)2 (S)2 (catalysed by HGSNAT)
- (GlcA)2 (GlcNAc)2 (S)2 => (GlcA)2 (GlcNAc)1 (S)2 (catalysed by NAGLU)
- (GlcA)2 (GlcNAc)1 (S)2 => (GlcA)2 (GlcNAc)1 (S)1 (catalysed by GeneProduct)
- (GlcA)2 (GlcNAc)1 (S)1 => (GlcA)1 (GlcNAc)1 (S)1 (catalysed by GUSB (LOC101904377))
- (GlcA)1 (GlcNAc)1 (S)1 => (GlcA)1 (GlcNAc)1 (catalysed by GNS)
- Keratan sulfate biosynthesis -> Keratan sulfate (dashed line)
- Keratan sulfate => (Gal)2 (GlcNAc)2 (S)3 (catalysed by GeneProduct)
- (Gal)2 (GlcNAc)2 (S)3 => (Gal)2 (GlcNAc)2 (S)2 (catalysed by GALNS)
- (Gal)2 (GlcNAc)2 (S)2 => (Gal)1 (GlcNAc)2 (S)2 (catalysed by GLB1)
- (Gal)1 (GlcNAc)2 (S)2 => (Gal)1 (GlcNAc)2 (S)1 (catalysed by GNS)
- (Gal)1 (GlcNAc)2 (S)2 => (Gal)1 (GlcNAc)1 (S)1 (catalysed by (HEXA, HEXB (LOC786974)))
- (Gal)1 (GlcNAc)2 (S)1 => (Gal)1 (GlcNAc)1 (S)1 (catalysed by (HEXA, HEXB (LOC786974)))
- Chondroitin sulfate biosynthesis -> Dermatan sulfate (dashed line)
- Chondroitin sulfate biosynthesis -> Chondroitin sulfate (dashed line)
- Dermatan sulfate => (GalNAc)2 (GlcA)1 (LIdoA)1 (S)3
- (GalNAc)2 (GlcA)1 (LIdoA)1 (S)3 => (GalNAc)2 (GlcA)1 (LIdoA)1 (S)2 (catalysed by IDS)
- (GalNAc)2 (GlcA)1 (LIdoA)1 (S)2 => (GalNAc)2 (GlcA)1 (S)2 (catalysed by IDUA)
- (GalNAc)2 (GlcA)1 (S)2 => (GalNAc)2 (GlcA)1 (S)1 (catalysed by ARSB)
- (GalNAc)2 (GlcA)1 (S)2 => (GalNAc)1 (GlcA)1 (S)1 (catalysed by HYAL4)
- (GalNAc)2 (GlcA)1 (S)1 => (GalNAc)1 (GlcA)1 (S)1 (catalysed by HYAL4)
- Chondroitin sulfate => (GalNAc)2 (GlcA)1 (S)2
- hyaluronan => (GlcA)2 (GlcNAc)2 (catalysed by (HYAL2, HYAL4, HYAL1))
- (GlcA)2 (GlcNAc)2 => (GlcA)1 (GlcNAc)2 (catalysed by GUSB (LOC101904377))
- (GlcA)1 (GlcNAc)2 => (GlcA)1 (GlcNAc)1 (catalysed by GeneProduct)
- IDS -> OMIM:309900 Mucopolysaccharidosis, Type II (dashed line)
- GALNS -> OMIM:253000 Mucopolysaccharidosis, Type IVA (dashed line)
- GUSB (LOC101904377) -> OMIM:253220 Mucopolysaccharidosis, Type VII (dashed line)
- IDUA -> OMIM:607014 Hurler Syndrome (dashed line)
- GLB1 -> OMIM:230500 Gm1-Gangliosidosis, Type I; OMIM:253010 Mucopolysaccharidosis, Type IVB (dashed line)
- SGSH -> OMIM:252900 Mucopolysaccharidosis, Type IIIA (dashed line)
- ARSB -> OMIM:253200 Mucopolysaccharidosis, Type VI (dashed line)
- GNS -> OMIM:252940 Mucopolysaccharidosis, Type IIID (dashed line)
- NAGLU -> OMIM:252920 Mucopolysaccharidosis, Type IIIB (dashed line)
- GlcAbeta is linked to GlcNAcbeta (cleaved by GUSB (LOC101904377))
- GlcNAcbeta is linked to GlcAbeta (cleaved by GeneProduct)
- GlcAbeta is linked to GlcNAc (cleaved by GUSB (LOC101904377))
- OMIM:253220 Mucopolysaccharidosis, Type VII -> GUSB (LOC101904377) (dashed line)
- GlcNAcbeta is linked to S (cleaved by ARSB)
- GlcNAcbeta is linked to GlcAbeta (cleaved by HYAL4)
- GlcAbeta is linked to GalNAc (cleaved by GUSB (LOC101904377))
- GalNAc is linked to S (cleaved by GALNS)
- S is linked to Galbeta (inhibited by GALNS)
- Galbeta is linked to GalbetaGlcNAcbeta (inhibited by GLB1)
- GalbetaGlcNAcbeta is linked to S (inhibited by GNS)
- GalbetaGlcNAcbeta is linked to Galbeta (inhibited by (HEXA, HEXB (LOC786974)))
- Galbeta is linked to GlcNAcalpha (inhibited by GLB1)
- GlcNAcalpha is linked to S (inhibited by GNS)
- S is linked to IdoAbeta (inhibited by IDS)
- IdoAbeta is linked to GlcNalpha (cleaved by IDUA)
- GlcNalpha is linked to GlcAbeta (cleaved by NAGLU)
- GlcAbeta is linked to GlcNAcalpha (cleaved by GUSB (LOC101904377))
- GlcNAcalpha is linked to GlcAalpha (cleaved by NAGLU)
- S is linked to GlcNalpha (cleaved by SGSH)
- S is linked to GlcAbeta
- S is linked to GlcNAcalpha (cleaved by GNS)
- IdoAbeta is linked to S (cleaved by IDS)
- IdoAbeta is linked to GalNAcbeta (cleaved by IDUA)
- GalNAcbeta is linked to S (cleaved by ARSB)
- GalNAcbeta is linked to GlcAbeta (cleaved by HYAL4)

Members (17): GNS, HPSE, LOC101904377, ARSB, IDUA, HEXA, HYAL2, SGSH, IDS, GALNS, HPSE2, HYAL4, GLB1, HYAL1, HGSNAT, NAGLU, LOC786974

Compounds: Dermatan sulfate, Keratan sulfate, hyaluronan, (GalNAc)1 (GlcA)1 (S)1, (GlcA)1 (GlcNAc)2, (GlcA)2 (GlcNAc)2, Heparan sulfate, (GalNAc)2 (GlcA)1 (LIdoA)1 (S)3, (GlcA)1 (GlcNAc)1, (GlcA)2 (GlcN)1 (GlcNAc)1 (LIdoA)1 (S)4, (GlcA)1 (GlcNAc)1 (S)1, (GalNAc)2 (GlcA)1 (S)2, (GalNAc)2 (GlcA)1 (LIdoA)1 (S)2, (GlcA)2 (GlcN)1 (GlcNAc)1 (LIdoA)1 (S)3, (GalNAc)2 (GlcA)1 (S)1, (GlcA)2 (GlcNAc)1 (S)1, Chondroitin sulfate, (GlcA)2 (GlcN)1 (GlcNAc)1 (S)3, (GlcA)2 (GlcN)1 (GlcNAc)1 (S)2, (GlcA)2 (GlcNAc)2 (S)2, (GlcA)2 (GlcNAc)1 (S)2, (Gal)2 (GlcNAc)2 (S)3, (Gal)2 (GlcNAc)2 (S)2, (Gal)1 (GlcNAc)2 (S)2, (Gal)1 (GlcNAc)2 (S)1, (Gal)1 (GlcNAc)1 (S)1

This is the pathway: Glycosaminoglycan degradation
Organism: Bos taurus. WikiPathways WP4815.
This pathway was inferred from Homo sapiens pathway WP4815.gpml (WP4815_r141835) with a 93.0% conversion rate.
Classified as: mucopolysaccharidosis type IIIB; mucopolysaccharidosis VI; mucopolysaccharidosis Ih; mucopolysaccharidosis II; mucopolysaccharidosis III; mucopolysaccharidosis IV; mucopolysaccharidosis I; classic metabolic pathway; mucopolysaccharidosis; glycosaminoglycan degradation pathway

Taken from KEGG: Glycosaminoglycan degradation - Homo sapiens (human).

Some genes such as NAGZ could not be found, these have been left on the diagram as unannotated GeneProducts.

Linked with a dotted arrow to the GeneProduct nodes are diseases caused by mutation in the respective gene.

Diagram labels: Hyaluronan; Chondroitin sulfate; Heparan sulfate; Keratan sulfate; Dermatan sulfate
References:
- Glycosaminoglycan degradation - Homo sapiens (human) KEGG. KEGG Pathway hsa00531
- Ghiselli G et al. (2016) Drugs affecting glycosaminoglycan metabolism. Drug Discov Today. PMID 27217160